MapMan bin: Solute transport > primary active transport > V-type ATPase complex > peripheral V1 subcomplex > subunit F
Species: Marchantia polymorpha
Database: MapMan bin assignment (MapMan store resource 538)
Identifier: 24.1.1.2.6
Parent bin: Solute transport > primary active transport > V-type ATPase complex > peripheral V1 subcomplex

Genes assigned to this bin (1):
- mapoly0079s0004
